1-deoxy-D-xylulose 5-phosphate biosynthesis in Bifidobacterium parmae

Class: Metabolic intermediate biosynthesis. Proteins placed by automatic annotation (unreviewed entries).

Other members. Genes: Uis4E_0885 (A0A2N5J421)
